Tyrosine metabolism in Staphylococcus haemolyticus R1P1
Subsystem of AGORA2 Staphylococcus haemolyticus R1P1, a genome-scale metabolic model of Staphylococcus haemolyticus R1P1, version 2.01. It holds 7 reactions and 12 genes.

1. 3, 4-Dihydroxyphenylethyleneglycol:NAD+ Oxidoreductase (34DHOXPEGOX), EC 1.1.1.1
   3,4-Dihydroxymandelaldehyde + H+ + NADH <-> 3,4-Dihydroxyphenylethyleneglycol + NAD+  (cytosol)
   Genes: WP_016930632.1 or O5S_RS0101195 or EQ029_RS03695

2. 2-oxo-hept-3-ene-1,7-dioate hydratase (OHEDH), EC 4.2.1.-
   2-Oxohept-3-ene-1,7-dioate + H2O -> 2,4-Dihydroxyhept-2-enedioate  (cytosol)
   Genes: O5S_RS0108330

3. prephenate dehydrogenase (PPND), EC 1.3.1.12
   NAD+ + Prephenate -> 3-(4-hydroxyphenyl)pyruvate + CO2 + NADH  (cytosol)
   Genes: 1134914.3.1329_15.peg

4. 4-Hydroxyphenylpyruvate:oxygen oxidoreductase (decarboxylating) (34HPPORdc)
   2 3-(4-hydroxyphenyl)pyruvate + O2 -> 2 4-hydroxyphenylacetate + 2 CO2  (cytosol)
   Genes: EQ029_RS02095

5. Tyrosine Transaminase (TYRTA), EC 2.6.1.1, 2.6.1.5, 2.6.1.57, 2.6.1.9
   2-Oxoglutarate + L-tyrosine <-> 3-(4-hydroxyphenyl)pyruvate + L-glutamate  (cytosol)
   Genes: 1134914.3.103_21.peg or 1134914.3.1063_17.peg or 1134914.3.1212_21.peg

6. PrephenateNADP+ oxidoreductase(decarboxylating) (PPND2), EC 1.3.1.13
   NADP+ + Prephenate -> 3-(4-hydroxyphenyl)pyruvate + CO2 + NADPH  (cytosol)
   Genes: O5S_RS0106650 or EQ029_RS07215

7. ATP:[protein]-L-tyrosine O-phosphotransferase (receptor-type) (PTPT)
   ATP + H+ + Protein tyrosine <-> Protein Tyrosine Phosphate + ADP  (cytosol)
   Genes: agrC